TM4SF5
Organism: Homo sapiens
Modification: phosphorylation
Evidence: text mining, prediction, high-throughput screens or automatic expansion of pathway diagrams; not curated as such by hand; the effect may be indirect
Protein name: Transmembrane 4 L6 family member 5

Proteins and sites reported downstream:
1. CDKN1B: Ser10 [REACH, Sparser; PMID 22014979, 22293298, 24748857]; Thr157 [REACH; PMID 22014979, 22293298]